Organism: Aphidius gifuensis. Proteins placed by automatic annotation (unreviewed entries).

Sub-pathway: UMP from uridine
Step 1 of 1: uridine/cytidine kinase (EC 2.7.1.48). Genes: HCN44_008416 (A0A834XMX3), HCN44_004084 (A0A834XZS6), HCN44_002245 (A0A835CU21)
  cytidine + ATP = CMP + ADP + H(+) [RHEA:24674]
  uridine + ATP = UMP + ADP + H(+) [RHEA:16825]

Pathway: UMP biosynthesis via salvage pathway (pyrimidine metabolism) in Aphidius gifuensis.
